MapMan bin: Vesicle trafficking > post-Golgi trafficking > vesicle tethering > RAB-GTPase activation
Species: Aegilops tauschii
Database: MapMan bin assignment (PLAZA 5.0)
Identifier: 22.3.4.2
Parent bin: Vesicle trafficking > post-Golgi trafficking > vesicle tethering
Child terms with annotated genes: Vesicle trafficking > post-Golgi trafficking > vesicle tethering > RAB-GTPase activation > RAB-GTPase-activating protein (RAB-GAP) (18)

Vesicle trafficking > post-Golgi trafficking > vesicle tethering > RAB-GTPase activation > RAB-GTPase-activating protein (RAB-GAP) (18):
- AET1Gv20051400
- AET1Gv20472800
- AET1Gv20693300
- AET2Gv20467900
- AET2Gv20633500
- AET3Gv20794900
- AET3Gv20922900
- AET4Gv20054200
- AET4Gv20514600
- AET5Gv20452500
- AET5Gv20700100
- AET5Gv20728800
- AET5Gv21245300
- AET6Gv20697400
- AET6Gv20928800
- AET7Gv20622300
- AET7Gv20661700
- AET7Gv21193500
